IFT56: predicted functional interactions
Reactome functional interaction network. Organism: Homo sapiens.

- IFT56 has a predicted functional interaction (classifier score) with IFT70A (0.92), LCA5 (0.89).